Target: A6KKE7
Organism: Rattus norvegicus (translated from human by orthology)
Identifier: A6KKE7

Regulation collected from pathway and interaction resources:
A6JXD0 activates A6KKE7 [HINT, HPRD, HPRD-phos, InnateDB, SPIKE, Wang; PMID 10095777, 12950257, 18660381, 16189514]
Rela induces transcription of A6KKE7 [CytReg, DoRothEA-A, HOCOMOCO, HTRI, HTRIdb, JASPAR, TRRUST, DoRothEA confidence A; PMID 11559712, 24337575]
A0A0G2JSI8 regulates transcription of A6KKE7 [HTRIdb; PMID 20610535]
A6HC66 induces transcription of A6KKE7 [CytReg; PMID 25323032]
A6KC47 represses transcription of A6KKE7 [CytReg; PMID 24250750]
Ctnnb1 induces transcription of A6KKE7 [TFactS; PMID 16132617]
Ebf1 (Transcription factor COE1) induces transcription of A6KKE7 [CytReg; PMID 17374609]
Egr1 induces transcription of A6KKE7 [CytReg, PAZAR, DoRothEA confidence D; PMID 24337575]
Etv5 induces transcription of A6KKE7 [CytReg; PMID 20799334]
Fli1 induces transcription of A6KKE7 [CytReg; PMID 28507181]
Foxp3 regulates transcription of A6KKE7 [HTRIdb; PMID 20554955]
Hsf1 induces transcription of A6KKE7 [CytReg; PMID 21266308]
Nfkb1 induces transcription of A6KKE7 [CytReg, DoRothEA-A, HTRI, HTRIdb, KEGG, RegNetwork, TRED, TRRUST, DoRothEA confidence A; PMID 11559712]
Nr3c1 induces transcription of A6KKE7 [CytReg; PMID 25064128]
Pitx2 (Pituitary homeobox 2) induces transcription of A6KKE7 [CytReg; PMID 27520585]
Sp1 (Transcription factor Sp1) induces transcription of A6KKE7 [CytReg, DoRothEA-A, ExTRI, HTRI, HTRIdb, TRRUST, DoRothEA confidence A; PMID 11559712]
Sp3 induces transcription of A6KKE7 [ExTRI, HTRI, HTRIdb, DoRothEA confidence D; PMID 11559712]
Znf148 (Zinc finger protein 148) induces transcription of A6KKE7 [CytReg, DoRothEA-A, ExTRI, HTRI, HTRIdb, TRRUST, DoRothEA confidence A; PMID 11559712]
Transcription factors without a cited paper, each regulates transcription of A6KKE7: Fos [KEGG, PAZAR, DoRothEA confidence D]
Binding partners, no direction known: Cebpb [KEGG]; Mmp1 [HINT, InnateDB; PMID 17375198, 18660381]; Mmp1b [HINT, InnateDB; PMID 17375198, 18660381]